A KEGG organism pathway
Organism: Archaeon GW2011_AR10 (Prokaryotes > Archaea > unclassified Archaea)
Genes are placed on KEGG's reference pathway by orthology. The organism may not use every step.

Genes
* QT03_C0001G0409: anthranilate synthase component I [K01657; EC 4.1.3.27]
* QT03_C0001G0410: anthranilate synthase / indole-3-glycerol phosphate synthase [K01658; EC 4.1.3.27]
* QT03_C0001G1131: diaminohydroxyphosphoribosylaminopyrimidine deaminase / 5-amino-6-(5-phosphoribosylamino)uracil reductase [K11752; EC 3.5.4.26, 1.1.1.193]
* QT03_C0001G0025: peptidase S8/S53 subtilisin kexin sedolisin [K14645; EC 3.4.21.-]
* QT03_C0001G0878: preprotein translocase subunit SecY [K03076]
* QT03_C0001G1137: fused signal recognition particle receptor [K03110]
* QT03_C0001G1133: signal recognition particle subunit SRP54 [K03106; EC 3.6.5.4]

Name of this pathway: Quorum sensing - Archaeon GW2011_AR10
KEGG pathway agw02024
Class: Cellular Processes > Cellular community - prokaryotes

Quorum sensing (QS) is a regulatory system that allows bacteria to share information about cell density and adjust gene expression accordingly. All QS bacteria produce and release chemical signal molecules called autoinducers (AIs) that increase in concentration as a function of cell density. The most commonly studied AIs belong to one of the following three categories: acylated homoserine lactones, also referred to as AI-1, used by Gram-negative bacteria; peptide signals, used by Gram-positive bacteria; and AI-2, used by both Gram-negative and Gram-positive bacteria. QS can be divided into at least 4 steps: production of AIs by the bacterial cell; release of AIs, either actively or passively, into the surrounding environment; recognition of AIs by specific receptors; and leading to changes in gene regulation once they exceed a threshold concentration. The processes controlled by QS include virulence, competence, conjugation, antibiotic production, motility, sporulation, and biofilm formation.
